Organism: Populus alba x Populus glandulosa

Receptors in cell-cell communication lists:
1. Pag.A02G000414.1.v3.1: listed by PlantPhoneDB; from orthologs

Ligand: Pag.B14G001459.1.v3.1